Protoporphyrin-IX biosynthesis in Fusarium sarcochroum

Class: Porphyrin-containing compound metabolism. Proteins placed by automatic annotation (unreviewed entries).

Sub-pathway: 5-aminolevulinate from glycine
Step 1 of 1: 5-aminolevulinate synthase (EC 2.3.1.37). Genes: FSARC_4327 (A0A8H4XBL1)
  succinyl-CoA + glycine + H(+) = 5-aminolevulinate + CO2 + CoA [RHEA:12921]

Sub-pathway: coproporphyrinogen-III from 5-aminolevulinate
Step 1 of 4: porphobilinogen synthase (EC 4.2.1.24). Genes: FSARC_3479 (A0A8H4XBR0)
  2 5-aminolevulinate = porphobilinogen + 2 H2O + H(+) [RHEA:24064]
Step 2 of 4: hydroxymethylbilane synthase (EC 2.5.1.61). Genes: FSARC_9060 (A0A8H4TS30)
  4 porphobilinogen + H2O = hydroxymethylbilane + 4 NH4(+) [RHEA:13185]
Step 4 of 4: uroporphyrinogen decarboxylase (EC 4.1.1.37). Genes: FSARC_9934 (A0A8H4TQ14)
  uroporphyrinogen III + 4 H(+) = coproporphyrinogen III + 4 CO2 [RHEA:19865]
  uroporphyrinogen I + 4 H(+) = coproporphyrinogen I + 4 CO2 [RHEA:31239]

Sub-pathway: protoporphyrin-IX from protoporphyrinogen-IX
Step 1 of 1: protoporphyrinogen oxidase (EC 1.3.3.4). Genes: FSARC_9396 (A0A8H4TRF3)
  protoporphyrinogen IX + 3 O2 = protoporphyrin IX + 3 H2O2 [RHEA:25576]

Not placed at a step:
Other members. Genes: FSARC_12267 (A0A8H4TA25), FSARC_10147 (A0A8H4TP90)
